A KEGG organism pathway
Organism: Rhizobium rosettiformans (Prokaryotes > Bacteria > Alphaproteobacteria > Rhizobium)
The steps and any description are KEGG's general ones. This genome's genes are matched to them by orthology.

Reaction sequence 1:
1) L-Aspartate => 4-Phospho-L-aspartate. ATP + L-Aspartate <=> ADP + 4-Phospho-L-aspartate (R00480, EC 2.7.2.4). Catalysed by aspartate kinase: D4A92_04085.
2) 4-Phospho-L-aspartate => L-Aspartate 4-semialdehyde. L-Aspartate 4-semialdehyde + Orthophosphate + NADP+ <=> 4-Phospho-L-aspartate + NADPH + H+ (R02291, EC 1.2.1.11). Catalysed by aspartate-semialdehyde dehydrogenase: D4A92_05860.
3) L-Aspartate 4-semialdehyde <=> L-Homoserine. L-Homoserine + NAD+ <=> L-Aspartate 4-semialdehyde + NADH + H+ (R01773, EC 1.1.1.3). Catalysed by homoserine dehydrogenase: D4A92_16675. Alternatively: L-Homoserine + NADP+ <=> L-Aspartate 4-semialdehyde + NADPH + H+ (R01775, EC 1.1.1.3). Catalysed by homoserine dehydrogenase: D4A92_16675.
4) L-Homoserine => O-Phospho-L-homoserine. ATP + L-Homoserine <=> ADP + O-Phospho-L-homoserine (R01771, EC 2.7.1.39). Catalysed by homoserine kinase type II: D4A92_12355.
5) O-Phospho-L-homoserine => L-Threonine. O-Phospho-L-homoserine + H2O <=> L-Threonine + Orthophosphate (R01466, EC 4.2.3.1). Catalysed by threonine synthase: D4A92_12400.

Reaction sequence 2:
1) Betaine => N,N-Dimethylglycine. Betaine + NADH + H+ + Oxygen <=> N,N-Dimethylglycine + NAD+ + Formaldehyde + H2O (R13016, EC 1.14.13.251). Catalysed by glycine betaine monooxygenase A: D4A92_11945; glycine betaine monooxygenase B: D4A92_11950.
2) N,N-Dimethylglycine => Sarcosine. N,N-Dimethylglycine + Tetrahydrofolate + Electron-transferring flavoprotein <=> Sarcosine + 5,10-Methylenetetrahydrofolate + Reduced electron-transferring flavoprotein (R01565, EC 1.5.8.4). Catalysed by dimethylglycine dehydrogenase: D4A92_00005.
3) Sarcosine => Glycine. Sarcosine + H2O + Oxygen <=> Glycine + Formaldehyde + Hydrogen peroxide (R00610, EC 1.5.3.1). Catalysed by sarcosine oxidase, subunit alpha: D4A92_01240; sarcosine oxidase, subunit beta: D4A92_01250; sarcosine oxidase, subunit delta: D4A92_01245; sarcosine oxidase, subunit gamma: soxG (D4A92_01235). Alternatively: Sarcosine + Tetrahydrofolate + Oxygen <=> Glycine + 5,10-Methylenetetrahydrofolate + Hydrogen peroxide (R12967, EC 1.5.3.24). Catalysed by sarcosine oxidase, subunit alpha: D4A92_01240; sarcosine oxidase, subunit beta: D4A92_01250; sarcosine oxidase, subunit delta: D4A92_01245; sarcosine oxidase, subunit gamma: soxG.
4) Glycine <=> L-Serine. 5,10-Methylenetetrahydrofolate + Glycine + H2O <=> Tetrahydrofolate + L-Serine (R00945, EC 2.1.2.1). Catalysed by glycine hydroxymethyltransferase: D4A92_14815.
5) L-Serine => Pyruvate. L-Serine <=> Pyruvate + Ammonia (R00220, EC 4.3.1.17, 4.3.1.19). Catalysed by L-serine dehydratase: D4A92_17830; threonine dehydratase: ilvA (D4A92_16050); L-serine/L-threonine ammonia-lyase: D4A92_05515.

Reaction sequence 3:
1) 3-Phospho-D-glycerate <=> 3-Phosphonooxypyruvate. 3-Phospho-D-glycerate + NAD+ <=> 3-Phosphonooxypyruvate + NADH + H+ (R01513, EC 1.1.1.95). Catalysed by D-3-phosphoglycerate dehydrogenase / 2-oxoglutarate reductase: D4A92_00600.
2) 3-Phosphonooxypyruvate <=> O-Phospho-L-serine. O-Phospho-L-serine + 2-Oxoglutarate <=> 3-Phosphonooxypyruvate + L-Glutamate (R04173, EC 2.6.1.52). Catalysed by phosphoserine aminotransferase: D4A92_00605.
3) O-Phospho-L-serine => L-Serine. O-Phospho-L-serine + H2O <=> L-Serine + Orthophosphate (R00582, EC 3.1.3.3). Catalysed by phosphoserine phosphatase: serB (D4A92_18990).

Reaction sequence 4:
1) Choline => Betaine aldehyde. Choline + Acceptor <=> Betaine aldehyde + Reduced acceptor (R01025, EC 1.1.99.1). Catalysed by choline dehydrogenase: betA (D4A92_12850).
2) Betaine aldehyde => Betaine. Betaine aldehyde + NAD+ + H2O <=> Betaine + NADH + 2 H+ (R02565, EC 1.2.1.8). Catalysed by betaine-aldehyde dehydrogenase: D4A92_12865. Alternatively: Betaine aldehyde + NADP+ + H2O <=> Betaine + NADPH + 2 H+ (R02566, EC 1.2.1.8). Catalysed by betaine-aldehyde dehydrogenase: D4A92_12865.

Reaction sequence 5:
1) Glycine + Lipoylprotein <=> [Protein]-S8-aminomethyldihydrolipoyllysine + CO2 (R03425, EC 1.4.4.2). Catalysed by glycine cleavage system P protein (glycine dehydrogenase): gcvP (D4A92_16460).
2) [Protein]-S8-aminomethyldihydrolipoyllysine + Tetrahydrofolate <=> Dihydrolipoylprotein + 5,10-Methylenetetrahydrofolate + Ammonia (R04125, EC 2.1.2.10). Catalysed by glycine cleavage system T protein (aminomethyltransferase): gcvT (D4A92_16470).
3) Dihydrolipoylprotein => Lipoylprotein. Dihydrolipoylprotein + NAD+ <=> Lipoylprotein + NADH + H+ (R03815, EC 1.8.1.4). Catalysed by dihydrolipoyl dehydrogenase: lpdA (D4A92_03170), D4A92_04735, lpdA (D4A92_17175).
4) From the substrate of step 2: Glycine + Tetrahydrofolate => Ammonia + 5,10-Methylenetetrahydrofolate. Glycine + Tetrahydrofolate + NAD+ <=> 5,10-Methylenetetrahydrofolate + Ammonia + CO2 + NADH + H+ (R01221, EC 1.4.1.27). Catalysed by glycine cleavage system P protein (glycine dehydrogenase): gcvP; dihydrolipoyl dehydrogenase: lpdA, D4A92_04735; glycine cleavage system T protein (aminomethyltransferase): gcvT; glycine cleavage system H protein: gcvH (D4A92_16465).

Further reactions:
L-Threonine <=> Glycine. L-Threonine <=> Glycine + Acetaldehyde (R00751, EC 4.1.2.48). Catalysed by threonine aldolase: D4A92_01065.
Glycine <=> L-2-Amino-3-oxobutanoic acid. Acetyl-CoA + Glycine <=> CoA + L-2-Amino-3-oxobutanoic acid (R00371, EC 2.3.1.29). Catalysed by glycine C-acetyltransferase: D4A92_07985.
Glycine => 5-Aminolevulinate. Succinyl-CoA + Glycine <=> 5-Aminolevulinate + CoA + CO2 (R00830, EC 2.3.1.37). Catalysed by 5-aminolevulinate synthase: hemA (D4A92_02685), hemA (D4A92_04555).
Glycine <=> L-Allothreonine. L-Allothreonine <=> Glycine + Acetaldehyde (R06171, EC 4.1.2.48). Catalysed by threonine aldolase: D4A92_01065.
L-Threonine => 2-Oxobutanoate. L-Threonine <=> 2-Oxobutanoate + Ammonia (R00996, EC 4.3.1.19). Catalysed by threonine dehydratase: ilvA; L-serine/L-threonine ammonia-lyase: D4A92_05515.
L-Threonine => L-2-Amino-3-oxobutanoic acid. L-Threonine + NAD+ <=> L-2-Amino-3-oxobutanoic acid + NADH + H+ (R01465, EC 1.1.1.103). Catalysed by threonine 3-dehydrogenase: D4A92_07980.
L-Serine => Phosphatidylserine. CDP-diacylglycerol + L-Serine <=> CMP + Phosphatidylserine (R01800, EC 2.7.8.8). Catalysed by CDP-diacylglycerol---serine O-phosphatidyltransferase: D4A92_14265.
L-Serine => L-Tryptophan. L-Serine + Indoleglycerol phosphate <=> L-Tryptophan + D-Glyceraldehyde 3-phosphate + H2O (R02722, EC 4.2.1.20). Catalysed by tryptophan synthase alpha chain: D4A92_06090; tryptophan synthase beta chain: trpB (D4A92_06085).
D-Glycerate <=> Hydroxypyruvate. D-Glycerate + NAD+ <=> Hydroxypyruvate + NADH + H+ (R01388, EC 1.1.1.29, 1.1.1.81). Catalysed by glycerate dehydrogenase: D4A92_01900; glyoxylate/hydroxypyruvate reductase: D4A92_07385.
D-Glycerate <=> Hydroxypyruvate. D-Glycerate + NADP+ <=> Hydroxypyruvate + NADPH + H+ (R01392, EC 1.1.1.79, 1.1.1.81). Catalysed by glyoxylate/hydroxypyruvate reductase: D4A92_07385.
D-Glycerate => 2-Phospho-D-glycerate. D-Glycerate + ATP <=> 2-Phospho-D-glycerate + ADP (R08572, EC 2.7.1.165). Catalysed by glycerate 2-kinase: D4A92_03980.
2-Phospho-D-glycerate <=> 3-Phospho-D-glycerate (R01518, EC 5.4.2.11). Catalysed by 2,3-bisphosphoglycerate-dependent phosphoglycerate mutase: D4A92_07325; 2,3-bisphosphoglycerate-dependent phosphoglycerate mutase: D4A92_17705.

Compounds on the reference map, across all species:
CO2; Ammonia; Pyruvate; Glycine; Glyoxylate; L-Aspartate; L-Serine; L-Tryptophan; L-Cysteine; Tetrahydrofolate; 2-Oxobutanoate; Choline; 5,10-Methylenetetrahydrofolate; Hydroxypyruvate; L-Threonine; 3-Phospho-D-glycerate; Sarcosine; D-Glycerate; L-Homoserine; Creatine; 5-Aminolevulinate; L-Aspartate 4-semialdehyde; Methylglyoxal; Betaine aldehyde; Guanidinoacetate; 2-Phospho-D-glycerate; Betaine; D-Serine; 1,3-Diaminopropane; O-Phospho-L-serine; N,N-Dimethylglycine; O-Phospho-L-homoserine; [Protein]-S8-aminomethyldihydrolipoyllysine; Aminoacetone; Lipoylprotein; L-Cystathionine; Phosphatidylserine; Dihydrolipoylprotein; 4-Phospho-L-aspartate; (R)-1-Aminopropan-2-ol; 3-Phosphonooxypyruvate; L-2,4-Diaminobutanoate; L-2-Amino-3-oxobutanoic acid; L-Allothreonine; Ectoine; N(gamma)-Acetyldiaminobutyrate; 5-Hydroxyectoine; N(alpha)-Acetyl-L-2,4-diaminobutyrate; (2S,3S)-2-Acetamido-3-hydroxy-4-aminobutyrate; 4-Amino-L-allothreonine

Name of this pathway: Glycine, serine and threonine metabolism - Rhizobium rosettiformans
KEGG pathway rros00260
Class: Metabolism > Amino acid metabolism

Serine is derived from 3-phospho-D-glycerate, an intermediate of glycolysis, and glycine is derived from serine. Threonine is an essential amino acid, which animals cannot synthesize. In bacteria and plants, threonine is derived from aspartate.

Modules complete in this genome:
Serine biosynthesis, glycerate-3P => serine (M00020)
Threonine biosynthesis, aspartate => homoserine => threonine (M00018)
Betaine biosynthesis, choline => betaine (M00555)
Glycine cleavage system (M00621)
Betaine degradation, bacteria, betaine => pyruvate (M00975)

Related pathways:
Glycolysis / Gluconeogenesis; Citrate cycle (TCA cycle); Purine metabolism; Alanine, aspartate and glutamate metabolism; Cysteine and methionine metabolism; Valine, leucine and isoleucine biosynthesis; Lysine biosynthesis; Arginine and proline metabolism; Cyanoamino acid metabolism; D-Amino acid metabolism; Glycerophospholipid metabolism; Sphingolipid metabolism; Pyruvate metabolism; Glyoxylate and dicarboxylate metabolism; Propanoate metabolism; Methane metabolism; Porphyrin metabolism; Sulfur metabolism
